1,4-dihydroxy-2-naphthoate biosynthesis in Terribacillus halophilus

Class: Quinol/quinone metabolism. Proteins placed by automatic annotation (unreviewed entries).

Sub-pathway: 1,4-dihydroxy-2-naphthoate from chorismate
Step 2 of 7: 2-succinyl-5-enolpyruvyl-6-hydroxy-3-cyclohexene-1-carboxylic-acid synthase (EC 2.2.1.9). Genes: menD (SAMN05421663_101660, A0A1G6JPR4)
  isochorismate + 2-oxoglutarate + H(+) = 5-enolpyruvoyl-6-hydroxy-2-succinyl-cyclohex-3-ene-1-carboxylate + CO2 [RHEA:25593]
Step 3 of 7: 2-succinyl-6-hydroxy-2,4-cyclohexadiene-1-carboxylate synthase (EC 4.2.99.20). Genes: menH (SAMN05421663_101661, A0A1G6JQ11)
  5-enolpyruvoyl-6-hydroxy-2-succinyl-cyclohex-3-ene-1-carboxylate = (1R,6R)-6-hydroxy-2-succinyl-cyclohexa-2,4-diene-1-carboxylate + pyruvate [RHEA:25597]
Step 5 of 7: o-succinylbenzoate--CoA ligase (EC 6.2.1.26). Genes: menE (SAMN05421663_101663, A0A1G6JQ60)
  2-succinylbenzoate + ATP + CoA = 2-succinylbenzoyl-CoA + AMP + diphosphate [RHEA:17009]
Step 6 of 7: 1,4-dihydroxy-2-naphthoyl-CoA synthase (EC 4.1.3.36). Genes: menB (SAMN05421663_101662, A0A1G6JQ56)
  2-succinylbenzoyl-CoA + H(+) = 1,4-dihydroxy-2-naphthoyl-CoA + H2O [RHEA:26562]

Not placed at a step:
Other members. Genes: SAMN05421663_101664 (A0A1G6JQC6)
